# Methylocella silvestris BL2

Carbohydrate-active enzymes of this genome, by CAZy family (locus or protein name [GenBank protein]).
Taxonomy ID: 395965
Lineage: cellular organisms; Bacteria; Pseudomonadati; Pseudomonadota; Alphaproteobacteria; Hyphomicrobiales; Beijerinckiaceae; Methylocella; Methylocella silvestris
Glycoside Hydrolases (GH) in 30 proteins; GlycosylTransferases (GT) in 47 proteins; Carbohydrate Esterases (CE) in 1 proteins; Carbohydrate-Binding Modules (CBM) in 5 proteins

GH3 (2): Msil_0408 [ACK49382.1]; Msil_2248 [ACK51182.1]
GH13 (3): Msil_3921 [ACK52802.1]; Msil_0226 [ACK49207.1]; Msil_3378 (fragment) [ACK52281.1]
GH15 (1): Msil_0405 [ACK49379.1]
GH23 (4): Msil_0849 [ACK49819.1]; Msil_3561 [ACK52450.1]; Msil_0514 [ACK49486.1]; Msil_1882 [ACK50827.1]
GH25 (1): Msil_0691 [ACK49662.1]
GH71 (1): Msil_0460 [ACK49434.1]
GH94 (1): Msil_2456 [ACK51385.1]
GH102 (1): Msil_1143 [ACK50112.1]
GH103 (4): Msil_3674 [ACK52558.1]; Msil_1233 [ACK50202.1]; Msil_3558 [ACK52447.1]; Msil_3675 [ACK52559.1]
GH108 (1): Msil_3063 [ACK51973.1]
GH130 (1): Msil_1061 [ACK50030.1]
GH144 (1): Msil_0406 [ACK49380.1]
GH176 (1): Msil_2320 [ACK51251.1]
GH186 (3): Msil_0710 [ACK49681.1]; Msil_0309 [ACK49288.1]; Msil_1158 [ACK50127.1]
GHnc (1): Msil_0040 [ACK49023.1]
GT1 (2): Msil_3897 [ACK52778.1]; Msil_3906 [ACK52787.1]
GT2 (10): Msil_0373 [ACK49349.1]; Msil_0711 [ACK49682.1]; Msil_1219 [ACK50188.1]; Msil_2719 [ACK51641.1]; Msil_2888 [ACK51805.1]; Msil_3596 [ACK52482.1]; Msil_0668 [ACK49640.1]; Msil_0712 [ACK49683.1]; Msil_0713 [ACK49684.1]; Msil_2715 [ACK51637.1]
GT4 (15): Msil_0094 [ACK49076.1]; Msil_0640 [ACK49612.1]; Msil_0689 [ACK49660.1]; Msil_1060 [ACK50029.1]; Msil_1996 [ACK50938.1]; Msil_2612 [ACK51535.1]; Msil_2716 [ACK51638.1]; Msil_0232 [ACK49213.1]; Msil_0952 [ACK49921.1]; Msil_0984 [ACK49953.1]; Msil_2321 [ACK51252.1]; Msil_2483 [ACK51411.1]; Msil_2718 [ACK51640.1]; Msil_2724 [ACK51646.1]; Msil_2801 [ACK51720.1]
GT4+GT4 (1): Msil_2735 [ACK51657.1]
GT5 (1): Msil_0213 [ACK49194.1]
GT9 (1): Msil_0987 [ACK49956.1]
GT20 (1): Msil_3920 [ACK52801.1]
GT21 (4): Msil_0130 [ACK49112.1]; Msil_1502 [ACK50452.1]; Msil_3035 [ACK51945.1]; Msil_2726 [ACK51648.1]
GT28 (1): Msil_3487 [ACK52376.1]
GT30 (1): Msil_0072 [ACK49055.1]
GT35 (1): Msil_0216 [ACK49197.1]
GT41 (1): Msil_1891 [ACK50836.1]
GT51 (5): Msil_0819 [ACK49789.1]; Msil_1662 [ACK50610.1]; Msil_0242 [ACK49222.1]; Msil_0727 [ACK49698.1]; Msil_3703 [ACK52587.1]
GT119 (1): Msil_3486 [ACK52375.1]
GTnc (2): Msil_0934 [ACK49903.1]; Msil_2508 [ACK51433.1]
CE4 (1): Msil_0697 [ACK49668.1]
CBM47 (2): Msil_2732 [ACK51654.1]; Msil_2733 [ACK51655.1]
CBM48+GH13 (2): Msil_0215 [ACK49196.1]; Msil_3793 [ACK52675.1]
CBM48+GH13+GH77 (1): Msil_0211 [ACK49192.1]